# Vascular smooth muscle contraction - Anas acuta (northern pintail)
KEGG pathway aacu04270
Organism: Anas acuta (northern pintail) (Eukaryotes > Animals > Birds > Anseriformes)
Projected from a reference pathway through KEGG orthologs, so not all of it need apply to this organism.
Only part of this genome's gene assignments is listed here.
Class: Organismal Systems > Circulatory system

Interactions and regulation (reference wiring, genes placed by orthology)
Calcium cation activates CALM2 group (CALM2, CALM1, CALML4, 137849951 [CALM]).
CALM2 group activates MYLK4 group (MYLK4, MYLK, MYLK3, MYLK2).
MYLK4 group activates MYL6/MYL9 by phosphorylation.
AGT activates AGTR1.
AGTR1 activates GNA11/137847929 [GNAQ] and GNA13.
GNA11/137847929 [GNAQ] activates PLA2G3 group (PLA2G3, PLA2G1B, PROCA1, PLA2G12A, PLA2G12B, PLA2G10, PLA2G6, 137843337 [PLA2G], 137843338 [PLA2G], 137843339 [PLA2G], 137863709 [PLA2G], 137844259 [PLA2G4], 137857444 [PLA2G4], 137857448 [PLA2G4], 137857457 [PLA2G4]) and PLCB4/PLCB1/PLCB2.
PLA2G3 group activates Arachidonate.
PLCB4/PLCB1/PLCB2 activates D-myo-Inositol 1,4,5-trisphosphate and Diacylglycerol.
D-myo-Inositol 1,4,5-trisphosphate activates ITPR1/ITPR2.
Diacylglycerol activates PRKCA group (PRKCA, PRKCB, PRKCD, PRKCE, PRKCQ).
PRKCA group activates BRAF/RAF1.
BRAF/RAF1 activates MAP2K1/MAP2K2 by phosphorylation.
MAP2K1/MAP2K2 activates MAPK1 by phosphorylation.
MAPK1 activates 137844078 [CALD1] by phosphorylation.
GNA13 activates AVPR1A/AVPR1B and ARHGEF12/ARHGEF11.
AVPR1A/AVPR1B activates GNA11/137847929 [GNAQ].
ARHGEF12/ARHGEF11 activates RHOA.
RHOA activates ROCK1/ROCK2.
ROCK1/ROCK2 inhibits PPP1CC group (PPP1CC, PPP1CB, PPP1CA, PPP1R12A, PPP1R12B).
PPP1CC group inhibits MYL6/MYL9 by dephosphorylation.
L-Noradrenaline activates ADRA1A/ADRA1B/ADRA1D.
ADRA1A/ADRA1B/ADRA1D activates GNA11/137847929 [GNAQ] and GNA13.
20-HETE inhibits KCNMA1 group (KCNMA1, KCNMB1, KCNMB4, 137860961 [KCNMB2]).
The complex of MYL6/MYL9 + MYH10/MYH9/MYH11 binds ACTG2.
EDN1 activates EDNRA.
EDNRA activates GNA11/137847929 [GNAQ] and GNA13.
137855428 [AVP] activates AVPR1A/AVPR1B.
Adenosine activates ADORA2A/ADORA2B.
ADORA2A/ADORA2B activates GNAS.
GNAS activates ADCY1 group (ADCY1, ADCY2, ADCY3, ADCY5, ADCY6, ADCY7, ADCY8, ADCY9).
ADCY1 group activates 3',5'-Cyclic AMP.
3',5'-Cyclic AMP activates PRKACB.
PRKACB activates KCNMA1 group.
PRKACB inhibits MYLK4 group and ITPR1/ITPR2.
14,15-EET/11,12-EET/8,9-EET activates KCNMA1 group.
The complex of MYH10/MYH9/MYH11 + MYL6/MYL9 dissociates from ACTG2.
137843224 [NPPA] activates NPR1.
NPR1 activates 3',5'-Cyclic GMP.
3',5'-Cyclic GMP activates PRKG1.
PRKG1 activates KCNMA1 group and PPP1CC group.
PRKG1 activates IRAG1 by phosphorylation.
IRAG1 inhibits ITPR1/ITPR2.
NPPC/137864923 [NPPC] activates NPR2/137848448 [NPR2].
Nitric oxide activates GUCY1A2 group (GUCY1A2, GUCY1A1, GUCY1B1, 137861085 [GUCY1B]).
GUCY1A2 group activates 3',5'-Cyclic GMP.

Genes
MYLK4 (137850663): myosin-light-chain kinase [K00907; EC 2.7.11.18]
MYLK (137858980): myosin-light-chain kinase [K00907; EC 2.7.11.18]
MYLK3 (137861873): myosin-light-chain kinase [K00907; EC 2.7.11.18]
MYLK2 (137865442): myosin-light-chain kinase [K00907; EC 2.7.11.18]
PLA2G3 (137841256): secretory phospholipase A2 [K01047; EC 3.1.1.4]
PLA2G1B (137841308): secretory phospholipase A2 [K01047; EC 3.1.1.4]
PROCA1 (137842153): secretory phospholipase A2 [K01047; EC 3.1.1.4]
137843337: secretory phospholipase A2 [K01047; EC 3.1.1.4]
137843338: secretory phospholipase A2 [K01047; EC 3.1.1.4]
137843339: secretory phospholipase A2 [K01047; EC 3.1.1.4]
PLA2G12A (137856509): secretory phospholipase A2 [K01047; EC 3.1.1.4]
PLA2G12B (137859795): secretory phospholipase A2 [K01047; EC 3.1.1.4]
137863709: secretory phospholipase A2 [K01047; EC 3.1.1.4]
PLA2G10 (137865140): secretory phospholipase A2 [K01047; EC 3.1.1.4]
137849951: calmodulin [K02183]
CALM2 (137853834): calmodulin [K02183]
CALM1 (137856987): calmodulin [K02183]
CALML4 (137862842): calmodulin [K02183]
PRKCA (137841821): classical protein kinase C alpha type [K02677; EC 2.7.11.13]
ADRA1A (137845146): adrenergic receptor alpha-1A [K04135]
ADRA1B (137864271): adrenergic receptor alpha-1B [K04136]
ADRA1D (137855438): adrenergic receptor alpha-1D [K04137]
AGTR1 (137861240): angiotensin II receptor type 1 [K04166]
EDNRA (137856040): endothelin receptor type A [K04197]
AVPR1A (137849569): arginine vasopressin receptor 1A [K04226]
AVPR1B (137844128): arginine vasopressin receptor 1B [K04227]
ADORA2A (137865829): adenosine receptor A2a [K04266]
ADORA2B (137842342): adenosine receptor A2b [K04267]
PRKACB (137860561): protein kinase A [K04345; EC 2.7.11.11]
BRAF (137845645): B-Raf proto-oncogene serine/threonine-protein kinase [K04365; EC 2.7.11.1]
RAF1 (137862488): RAF proto-oncogene serine/threonine-protein kinase [K04366; EC 2.7.11.1]
MAP2K1 (137863371): mitogen-activated protein kinase kinase 1 [K04368; EC 2.7.12.2]
MAP2K2 (137844890): mitogen-activated protein kinase kinase 2 [K04369; EC 2.7.12.2]
MAPK1 (137841209): mitogen-activated protein kinase 1/3 [K04371; EC 2.7.11.24]
RHOA (137862711): Ras homolog gene family, member A [K04513]
ROCK1 (137850930): Rho-associated protein kinase 1 [K04514; EC 2.7.11.39]
GNAS (137865215): guanine nucleotide-binding protein G(s) subunit alpha [K04632]
137847929: guanine nucleotide-binding protein G(q) subunit alpha [K04634]
GNA11 (137844792): guanine nucleotide-binding protein subunit alpha-11 [K04635]
GNA13 (137841969): guanine nucleotide-binding protein subunit alpha-13 [K04639]
CACNA1C (137844323): voltage-dependent calcium channel L type alpha-1C [K04850]
CACNA1D (137862494): voltage-dependent calcium channel L type alpha-1D [K04851]
137848839: voltage-dependent calcium channel L type alpha-1F [K04853]
CACNA1S (137844150): voltage-dependent calcium channel L type alpha-1S [K04857]
KCNMA1 (137859624): potassium large conductance calcium-activated channel subfamily M alpha member 1 [K04936]
KCNMB1 (137864294): potassium large conductance calcium-activated channel subfamily M beta member 1 [K04937]
137860961: potassium large conductance calcium-activated channel subfamily M beta member 2 [K04938]
KCNMB4 (137849514): potassium large conductance calcium-activated channel subfamily M beta member 4 [K04941]
ITPR1 (137862730): inositol 1,4,5-triphosphate receptor type 1 [K04958]
ITPR2 (137842213): inositol 1,4,5-triphosphate receptor type 2 [K04959]
137855428: arginine vasopressin [K05242]
PLCB4 (137853248): phosphatidylinositol phospholipase C, beta [K05858; EC 3.1.4.11]
PLCB1 (137853249): phosphatidylinositol phospholipase C, beta [K05858; EC 3.1.4.11]
PLCB2 (137857321): phosphatidylinositol phospholipase C, beta [K05858; EC 3.1.4.11]
PRKCD (137862593): novel protein kinase C delta type [K06068; EC 2.7.11.13]
PPP1CC (137841505): serine/threonine-protein phosphatase PP1 catalytic subunit [K06269; EC 3.1.3.16]
PPP1CB (137853833): serine/threonine-protein phosphatase PP1 catalytic subunit [K06269; EC 3.1.3.16]
PPP1CA (137857284): serine/threonine-protein phosphatase PP1 catalytic subunit [K06269; EC 3.1.3.16]
PPP1R12A (137849469): protein phosphatase 1 regulatory subunit 12A [K06270]
PRKG1 (137859931): cGMP-dependent protein kinase 1 [K07376; EC 2.7.11.12]
ARHGEF12 (137843601): Rho guanine nucleotide exchange factor 12 [K07532]
ADCY1 (137852757): adenylate cyclase 1 [K08041; EC 4.6.1.1]
ADCY2 (137850730): adenylate cyclase 2 [K08042; EC 4.6.1.1]
ADCY3 (137854959): adenylate cyclase 3 [K08043; EC 4.6.1.1]
ADCY5 (137858982): adenylate cyclase 5 [K08045; EC 4.6.1.1]
ADCY6 (137846026): adenylate cyclase 6 [K08046; EC 4.6.1.1]
ADCY7 (137861957): adenylate cyclase 7 [K08047; EC 4.6.1.1]
ADCY8 (137851492): adenylate cyclase 8 [K08048; EC 4.6.1.1]
ADCY9 (137865061): adenylate cyclase 9 [K08049; EC 4.6.1.1]
AGT (137853947): angiotensinogen [K09821]
MYH10 (137841853): myosin heavy chain 9/10/11/14 [K10352]
MYH9 (137847034): myosin heavy chain 9/10/11/14 [K10352]
MYH11 (137864713): myosin heavy chain 9/10/11/14 [K10352]
ACTG2 (137845152): actin, gamma-enteric smooth muscle [K12315]
GUCY1A2 (137850212): guanylate cyclase soluble subunit alpha [K12318; EC 4.6.1.2]
GUCY1A1 (137856095): guanylate cyclase soluble subunit alpha [K12318; EC 4.6.1.2]
GUCY1B1 (137856096): guanylate cyclase soluble subunit beta [K12319; EC 4.6.1.2]
137861085: guanylate cyclase soluble subunit beta [K12319; EC 4.6.1.2]
NPR1 (137845747): atrial natriuretic peptide receptor 1 [K12323; EC 4.6.1.2]
NPR2 (137848008): atrial natriuretic peptide receptor 2 [K12324; EC 4.6.1.2]
137848448: atrial natriuretic peptide receptor 2 [K12324; EC 4.6.1.2]
137844078: caldesmon [K12327]
PPP1R12B (137844137): protein phosphatase 1 regulatory subunit 12B [K12329]
ARHGEF11 (137845498): Rho guanine nucleotide exchange factor 11 [K12331]
137843224: natriuretic peptide A [K12334]
NPPC (137861335): C-type natriuretic peptide [K12336]
137864923: C-type natriuretic peptide-like [K12336]
IRAG1 (137858002): inositol 1,4,5-triphosphate receptor-associated 1 [K12337]
MYL6 (137845980): myosin light chain 6 [K12751]
MYL9 (137865270): myosin regulatory light chain 9 [K12755]
137844259: cytosolic phospholipase A2 gamma-like [K16342; EC 3.1.1.4]
137857444: cytosolic phospholipase A2 beta-like isoform X1 [K16342; EC 3.1.1.4]
137857448: cytosolic phospholipase A2 epsilon-like isoform X1 [K16342; EC 3.1.1.4]
137857457: cytosolic phospholipase A2 epsilon-like [K16342; EC 3.1.1.4]
PLA2G6 (137847698): calcium-independent phospholipase A2 [K16343; EC 3.1.1.4]
EDN1 (137850492): endothelin-1 [K16366]
ROCK2 (137854764): Rho-associated protein kinase 2 [K17388; EC 2.7.11.39]
PRKCE (137853853): novel protein kinase C epsilon type [K18050; EC 2.7.11.13]
PRKCQ (137849922): novel protein kinase C theta type [K18052; EC 2.7.11.13]
PRKCB (137864642): classical protein kinase C beta type [K19662; EC 2.7.11.13]
